3,4-dihydroxybenzoate biosynthesis in Streptomyces stelliscabiei

Class: Aromatic compound metabolism. Proteins placed by automatic annotation (unreviewed entries).

Sub-pathway: 3,4-dihydroxybenzoate from 3-dehydroquinate
Step 2 of 2: 3-dehydroshikimate dehydratase (EC 4.2.1.118). Genes: H4687_007583 (A0A8I0PF00)
  3-dehydroshikimate = 3,4-dihydroxybenzoate + H2O [RHEA:24848]
